Organism: Ciona intestinalis. Proteins placed by automatic annotation (unreviewed entries).

Sub-pathway: (S)-lactate from pyruvate
Step 1 of 1: L-lactate dehydrogenase (EC 1.1.1.27). Genes: LOC100174998 (F6XLK3)
  (S)-lactate + NAD(+) = pyruvate + NADH + H(+) [RHEA:23444]

Pathway: pyruvate fermentation to lactate (fermentation) in Ciona intestinalis.
